Glycoside Hydrolase family GH43_13

CAZy family.
Activities in Family: : α-1,2-L-arabinofuranosidase (EC 3.2.1.-); α-1,3-L-arabinofuranosidase (EC 3.2.1.-); α-1,4-L-arabinofuranosidase (EC 3.2.1.-); Exo-1,4-β-xylosidase (EC 3.2.1.-); Exo-α-1,5-D-arabinofuranosidase (EC 3.2.1.-); Exo-α-1,5-L-arabinofuranosidase (EC 3.2.1.-); Exo-β-1,3-galactanase (EC 3.2.1.145); β-D-galactofuranosidase (EC 3.2.1.146); Xylan β-1,4-xylosidase (EC 3.2.1.37); α-L-arabinofuranosidase (EC 3.2.1.55); β-1,3-xylosidase (EC 3.2.1.72); Endo-β-1,4-xylanase (EC 3.2.1.8); [inverting] endo-α-1,5-L-arabinanase (EC 3.2.1.99);
Activities in Sub Family: No known activity in this subfamily.
Mechanism: Inverting e
Clan: GH-F
3D Structure Status: 5-fold β-propeller
Catalytic Nucleophile/Base: Asp
Catalytic Proton Donor: Glu
Note: Many members have been assigned to subfamilies as described by Mewis et al. (2016) Appl. Environm. Microbiol. 82:1686-1692 (PMID: 26729713).